Osmoregulated periplasmic glucan (OPG) biosynthesis in Pseudoalteromonas arctica

Class: Glycan metabolism. Proteins placed by automatic annotation (unreviewed entries).

Other members. Genes: HHO47_04350 (A0A7Y0DR60)
